One subsystem of Path2Models BMID000000141781, a genome-scale metabolic model of Burkholderia sp. (strain CCGE1002): 1 reaction and 4 genes.
The model assigns no subsystems; reactions are grouped by the KEGG pathway of their KEGG reaction, so a group may be only a fragment of its pathway. Arrows are two-way because the pipeline did not curate directions.

reaction | equation | compartment | EC | gene rule | PMID
Acetyl-CoA:carbon-dioxide ligase (ADP-forming) | H(+) + malonyl-CoA(5-) + ADP + phosphate <-> acetyl-CoA(4-) + ATP + bicarbonate | intracellular | 6.4.1.2 | BC1002_1821 or BC1002_2682 or BC1002_2683 or BC1002_5214 | -

Genes: BC1002_1821, BC1002_2682, BC1002_2683, BC1002_5214

Subsystem: Aflatoxin biosynthesis